Organism: Spirodela polyrhiza
Source: MapMan bin assignment (MapMan store resource 545)

Genes assigned to this bin (1):
- spipo15g0024300

MapMan bin: Nutrient uptake > nitrogen assimilation > nitrate assimilation > nitrate reductase
Identifier: 25.1.3.1
Parent bin: Nutrient uptake > nitrogen assimilation > nitrate assimilation
